UDP-alpha-D-xylose biosynthesis in Acanthocheilonema viteae

Class: Nucleotide-sugar biosynthesis. Proteins placed by automatic annotation (unreviewed entries).

Sub-pathway: UDP-alpha-D-xylose from UDP-alpha-D-glucuronate
Step 1 of 1: UDP-glucuronate decarboxylase (EC 4.1.1.35). Genes: NAV_LOCUS2507 (A0A498S815)
  UDP-alpha-D-glucuronate + H(+) = UDP-alpha-D-xylose + CO2 [RHEA:23916]
